# Phosphotransferase system (PTS) - Cronobacter dublinensis
KEGG pathway cdm02060
Organism: Cronobacter dublinensis (Prokaryotes > Bacteria > Enterobacteria > Cronobacter)
Genes are placed on KEGG's reference pathway by orthology. The organism may not use every step.
Class: Environmental Information Processing > Membrane transport

The phosphoenolpyruvate (PEP)-dependent phosphotransferase system (PTS) is a major mechanism used by bacteria for uptake of carbohydrates, particularly hexoses, hexitols, and disaccharides, where the source of energy is from PEP. The PTS consists of two general components, enzyme I (EI) and histidine phosphocarrier protein (HPr), and of membrane-bound sugar specific permeases (enzymes II). Each enzyme II (EII) complex consists of one or two hydrophobic integral membrane domains (domains C and D) and two hydrophilic domains (domains A and B). EII complexes may exist as distinct proteins or as a single multidomain protein. The PTS catalyzes the uptake of carbohydrates and their conversion into their respective phosphoesters during transport. There are four successive phosphoryl transfers in the PTS. Initial autophosphorylation of EI, using PEP as a substrate, is followed by transfer of the phosphoryl group from EI to HPr. EIIA catalyzes the self-phosphoryl transfer from HPr after which the phosphoryl group is transferred to histidine or cysteine residues of EIIB. The sugar is transported through the membrane-bound EIIC and is phosphorylated by the appropriate sugar-specific EIIB.

## Interactions and regulation (reference wiring, genes placed by orthology)
- AFK67_14735 [ptsI] activates AFK67_14730 [ptsH] by phosphorylation.
- AFK67_14730 [ptsH] activates the complex of AFK67_14740 [crr] + AFK67_08005 [ptsG], AFK67_06155 [nagE], the complex of AFK67_16495 [malX]/AFK67_09295 [malX]/AFK67_15155 [malX] + AFK67_14740 [crr], AFK67_02420 [scrA]/AFK67_15325 [scrA], AFK67_20615 [bglF]/AFK67_20795 [bglF]/AFK67_06665 [bglF], the complex of AFK67_02930 [ascF] + AFK67_14740 [crr], the complex of AFK67_17670 [treB] + AFK67_14740 [crr], AFK67_14740 [crr], the complex of AFK67_09090 [celB] group (AFK67_09090 [celB], AFK67_03025 [celB], AFK67_16765 [celB], AFK67_17565 [celB]) + AFK67_01675 [celA]/AFK67_16755 [celA]/AFK67_17560 [celA] + AFK67_01670 [celC]/AFK67_17570 [celC], AFK67_00775 [mtlA], the complex of AFK67_11735 [manZ] + AFK67_11730 [manY] + AFK67_11725 [manX] and AFK67_05540 [ptsG] by phosphorylation.
- The complex of AFK67_14740 [crr] + AFK67_08005 [ptsG] is linked to D-Glucose 6-phosphate (relation type not given).
- The complex of AFK67_11735 [manZ] + AFK67_11730 [manY] + AFK67_11725 [manX] is linked to D-Mannose 6-phosphate (relation type not given).
- AFK67_05540 [ptsG] is linked to D-Glucose 6-phosphate (relation type not given).
- AFK67_06155 [nagE] is linked to N-Acetyl-D-glucosamine 6-phosphate (relation type not given).
- The complex of AFK67_16495 [malX]/AFK67_09295 [malX]/AFK67_15155 [malX] + AFK67_14740 [crr] is linked to Maltose 6'-phosphate/D-Glucose 6-phosphate (relation type not given).
- AFK67_20615 [bglF]/AFK67_20795 [bglF]/AFK67_06665 [bglF] is linked to Arbutin 6-phosphate/Salicin 6-phosphate (relation type not given).
- AFK67_02420 [scrA]/AFK67_15325 [scrA] is linked to Sucrose 6-phosphate (relation type not given).
- The complex of AFK67_02930 [ascF] + AFK67_14740 [crr] is linked to Arbutin 6-phosphate/Salicin 6-phosphate/6-Phospho-beta-D-glucosyl-(1,4)-D-glucose (relation type not given).
- AFK67_14740 [crr] is linked to N-Acetylmuramic acid 6-phosphate (relation type not given).
- The complex of AFK67_17670 [treB] + AFK67_14740 [crr] is linked to alpha,alpha'-Trehalose 6-phosphate (relation type not given).
- AFK67_00775 [mtlA] is linked to D-Mannitol 1-phosphate (relation type not given).
- The complex of AFK67_09090 [celB] group + AFK67_01675 [celA]/AFK67_16755 [celA]/AFK67_17560 [celA] + AFK67_01670 [celC]/AFK67_17570 [celC] is linked to N,N'-Diacetylchitobiose 6'-phosphate/6-Phospho-beta-D-glucosyl-(1,4)-D-glucose (relation type not given).
- AFK67_14735 [ptsI] activates AFK67_13605 [fruB]/AFK67_14730 [ptsH] by phosphorylation.
- AFK67_13605 [fruB]/AFK67_14730 [ptsH] activates AFK67_13595 [fruA] by phosphorylation.
- D-Glucose is linked to the complex of AFK67_14740 [crr] + AFK67_08005 [ptsG] (relation type not given).
- D-Mannose is linked to the complex of AFK67_11735 [manZ] + AFK67_11730 [manY] + AFK67_11725 [manX] (relation type not given).
- fruK is linked to beta-D-Fructose 1,6-bisphosphate (relation type not given).
- N-Acetyl-D-glucosamine is linked to AFK67_06155 [nagE] (relation type not given).
- Maltose/D-Glucose is linked to the complex of AFK67_16495 [malX]/AFK67_09295 [malX]/AFK67_15155 [malX] + AFK67_14740 [crr] (relation type not given).
- D-Glucose/D-Glucoside is linked to AFK67_05540 [ptsG] (relation type not given).
- AFK67_16700 [ptsP] activates AFK67_02085 [ptsO] by phosphorylation.
- AFK67_02085 [ptsO] activates AFK67_02095 [ptsN] by phosphorylation.
- Sucrose is linked to AFK67_02420 [scrA]/AFK67_15325 [scrA] (relation type not given).
- Arbutin/Salicin is linked to AFK67_20615 [bglF]/AFK67_20795 [bglF]/AFK67_06665 [bglF] (relation type not given).
- Arbutin/Salicin/Cellobiose is linked to the complex of AFK67_02930 [ascF] + AFK67_14740 [crr] (relation type not given).
- Nitrogen is linked to AFK67_02095 [ptsN] (relation type not given).
- alpha,alpha-Trehalose is linked to the complex of AFK67_17670 [treB] + AFK67_14740 [crr] (relation type not given).
- N-Acetylmuramate is linked to AFK67_14740 [crr] (relation type not given).
- Mannitol is linked to AFK67_00775 [mtlA] (relation type not given).
- Cellobiose/Chitobiose is linked to the complex of AFK67_09090 [celB] group + AFK67_01675 [celA]/AFK67_16755 [celA]/AFK67_17560 [celA] + AFK67_01670 [celC]/AFK67_17570 [celC] (relation type not given).

## Genes
- AFK67_14735: phosphoenolpyruvate-protein phosphotransferase [K08483; EC 2.7.3.9]
- AFK67_14730: PTS sugar transporter [K02784]
- AFK67_05540: PTS N-acetylglucosamine transporter subunit IICB [K20118; EC 2.7.1.199]
- AFK67_14740: PTS glucose transporter subunit IIA [K02777; EC 2.7.1.-]
- AFK67_08005: PTS glucose-specific subunit IIBC [K02779; EC 2.7.1.199]
- AFK67_06155: PTS N-acetyl glucosamine transporter subunit IIABC [K02804; EC 2.7.1.193]
- AFK67_16495: PTS glucose transporter subunit IIB [K02791; EC 2.7.1.199, 2.7.1.208]
- AFK67_09295: PTS sugar transporter subunit IIBC [K02791; EC 2.7.1.199, 2.7.1.208]
- AFK67_15155: PTS glucose transporter subunit IIBC [K02791; EC 2.7.1.199, 2.7.1.208]
- AFK67_02420: PTS sucrose transporter subunit IIBC [K02810; EC 2.7.1.211]
- AFK67_15325: PTS sugar transporter subunit IIC [K02810; EC 2.7.1.211]
- AFK67_20615: PTS sugar transporter [K02757; EC 2.7.1.-]
- AFK67_20795: PTS beta-glucoside transporter subunit IIABC [K02757; EC 2.7.1.-]
- AFK67_06665: PTS beta-glucoside transporter subunit IIA [K02757; EC 2.7.1.-]
- AFK67_02930: PTS cellobiose transporter subunit IIBC [K02753; EC 2.7.1.-]
- AFK67_00360: PTS alpha-glucoside transporter subunit IICB [K02750; EC 2.7.1.208, 2.7.1.-]
- AFK67_17670: PTS maltose transporter subunit IIBC [K02819; EC 2.7.1.201]
- AFK67_00775: PTS mannitol transporter subunit IICBA [K02800; EC 2.7.1.197]
- AFK67_01670: PTS lactose transporter subunit IIA [K02759; EC 2.7.1.196, 2.7.1.205]
- AFK67_17570: molecular chaperone TorD [K02759; EC 2.7.1.196, 2.7.1.205]
- AFK67_01675: PTS cellobiose transporter subunit IIB [K02760; EC 2.7.1.196, 2.7.1.205]
- AFK67_16755: PTS cellobiose transporter subunit IIB [K02760; EC 2.7.1.196, 2.7.1.205]
- AFK67_17560: PTS lactose transporter subunit IIB [K02760; EC 2.7.1.196, 2.7.1.205]
- AFK67_09090: PTS cellobiose transporter subunit IIC [K02761]
- AFK67_03025: PTS cellobiose transporter subunit IIC [K02761]
- AFK67_16765: PTS lactose transporter subunit IIC [K02761]
- AFK67_17565: PTS cellobiose transporter subunit IIC [K02761]
- AFK67_11725: PTS mannose transporter subunit IIAB [K02794; EC 2.7.1.191]
- AFK67_11730: PTS mannose transporter subunit IIC [K02795]
- AFK67_11735: PTS mannose transporter subunit IID [K02796]
- AFK67_13605: bifunctional PTS fructose transporter subunit IIA/HPr protein [K11183; EC 2.7.1.202]
- AFK67_13595: PTS fructose transporter subunit IIBC [K02770; EC 2.7.1.202]
- fruK (AFK67_13600): 1-phosphofructokinase [K00882; EC 2.7.1.56]
- AFK67_16700: phosphoenolpyruvate-protein phosphotransferase [K08484; EC 2.7.3.9]
- AFK67_02085: phosphohistidinoprotein-hexose phosphotransferase [K08485]
- AFK67_02095: transcriptional regulator [K02806; EC 2.7.1.-]
